Glycine, serine and threonine metabolism in Pseudomonas chlororaphis
Subsystem of Pseudomonas_chlororaphis_subsp__chlororaphis_GP72_SEED_model (auz107/DS_Lab), a genome-scale metabolic model of Pseudomonas chlororaphis. It holds 26 reactions and 52 genes.
The model file names no subsystems; reactions are grouped by the subsystem or pathway that their identifiers have in BiGG, VMH, KEGG or MetaCyc, so a group may be only a fragment of its pathway.

1. Sarcosine:oxygen oxidoreductase (demethylating) (rxn00433_c0), EC 1.5.3.1
   H2O + Sarcosine + O2 -> Formaldehyde + H2O2 + Glycine  (cytosol_0)
   Genes: kb|g.24349.CDS.4555 and (kb|g.24349.CDS.4274 or kb|g.24349.CDS.1126)

2. L-Threonine acetaldehyde-lyase (rxn00541_c0), EC 4.1.2.5
   L-Threonine <-> Acetaldehyde + Glycine  (cytosol_0)
   Genes: kb|g.24349.CDS.1117 or kb|g.24349.CDS.4902

3. glycine:lipoylprotein oxidoreductase (decarboxylating and (rxn06377_c0), EC 1.4.4.2
   H+ + Lipoylprotein + Glycine -> CO2 + S-Aminomethyldihydrolipoylprotein  (cytosol_0)
   Genes: kb|g.24349.CDS.2626 or kb|g.24349.CDS.2416

4. S-aminomethyldihydrolipoylprotein:(6S)-tetrahydrofolate (rxn06600_c0), EC 2.1.2.10
   Tetrahydrofolate + S-Aminomethyldihydrolipoylprotein -> NH3 + 5-10-Methylenetetrahydrofolate + Dihydrolipolprotein  (cytosol_0)
   Genes: (kb|g.24349.CDS.2984 or kb|g.24349.CDS.2730) and (kb|g.24349.CDS.2598 or kb|g.24349.CDS.2996)

5. 5,10-Methylenetetrahydrofolate:glycine hydroxymethyltransferase (rxn00692_c0), EC 2.1.2.1
   H2O + 5-10-Methylenetetrahydrofolate + Glycine <-> Tetrahydrofolate + L-Serine  (cytosol_0)
   Genes: kb|g.24349.CDS.4125 or kb|g.24349.CDS.3430 or kb|g.24349.CDS.3882

6. L-Serine hydro-lyase (adding indoleglycerol-phosphate) (rxn01964_c0), EC 4.2.1.20
   Indoleglycerol phosphate + L-Serine -> L-Tryptophan + Glyceraldehyde3-phosphate + H2O  (cytosol_0)
   Genes: kb|g.24349.CDS.3807 and kb|g.24349.CDS.3831

7. L-serine ammonia-lyase (rxn00165_c0), EC 4.3.1.17
   L-Serine -> Pyruvate + NH3  (cytosol_0)
   Genes: kb|g.24349.CDS.976 or kb|g.24349.CDS.2493 or kb|g.24349.CDS.4243

8. dihydrolipoylprotein:NAD+ oxidoreductase (rxn06493_c0), EC 1.8.1.4
   NAD + Dihydrolipolprotein <-> H+ + NADH + Lipoylprotein  (cytosol_0)
   Genes: ((kb|g.24349.CDS.2984 or kb|g.24349.CDS.2730) and unknown genes or ((kb|g.24349.CDS.2984 or kb|g.24349.CDS.2730) and (kb|g.24349.CDS.2626 or kb|g.24349.CDS.2416))

9. Aminoacetic acid:oxygen oxidoreductase (deaminating) (rxn00269_c0), EC 1.4.3.3
   H2O + O2 + Glycine -> NH3 + Glyoxalate + H2O2  (cytosol_0)
   Genes: kb|g.24349.CDS.3014

10. L-Homoserine:NADP+ oxidoreductase (rxn01302_c0), EC 1.1.1.3
   NADP + L-Homoserine <-> H+ + L-Aspartate4-semialdehyde + NADPH  (cytosol_0)
   Genes: kb|g.24349.CDS.1989

11. L-Homoserine:NAD+ oxidoreductase (rxn01301_c0), EC 1.1.1.3
   NAD + L-Homoserine <-> H+ + L-Aspartate4-semialdehyde + NADH  (cytosol_0)
   Genes: kb|g.24349.CDS.1989

12. D-Glycerate:NADP+ 2-oxidoreductase (rxn01011_c0), EC 1.1.1.29
   NAD + Glycerate <-> H+ + Hydroxypyruvate + NADH  (cytosol_0)
   Genes: kb|g.24349.CDS.2180

13. D-Glycerate:NADP+ 2-oxidoreductase (rxn01013_c0), EC 1.1.1.79
   NADP + Glycerate <-> H+ + Hydroxypyruvate + NADPH  (cytosol_0)
   Genes: kb|g.24349.CDS.2180

14. L-Cystathionine Lysteine-lyase (deaminating) (rxn00742_c0), EC 4.4.1.1
   H2O + Cystathionine -> L-Cysteine + NH3 + 2-Oxobutyrate  (cytosol_0)
   Genes: kb|g.24349.CDS.736

15. 3-Phosphoserine:2-oxoglutarate aminotransferase (rxn02914_c0), EC 2.6.1.52
   phosphoserine + 2-Oxoglutarate <-> 3-Phosphonooxypyruvate + L-Glutamate  (cytosol_0)
   Genes: kb|g.24349.CDS.4968

16. 3-Phospho-D-glycerate:NAD+ 2-oxidoreductase (rxn01101_c0), EC 1.1.1.95
   NAD + 3-Phosphoglycerate <-> H+ + NADH + 3-Phosphonooxypyruvate  (cytosol_0)
   Genes: kb|g.24349.CDS.2693 or kb|g.24349.CDS.958 or kb|g.24349.CDS.5432 or kb|g.24349.CDS.4483 or kb|g.24349.CDS.4241 or kb|g.24349.CDS.1986 or kb|g.24349.CDS.3584 or kb|g.24349.CDS.2715

17. ATP:L-homoserine O-phosphotransferase (rxn01300_c0), EC 2.7.1.39
   ATP + L-Homoserine <-> O-Phospho-L-homoserine + ADP  (cytosol_0)
   Genes: kb|g.24349.CDS.5170 or kb|g.24349.CDS.3373

18. O-Phospho-L-homoserine phospho-lyase (adding water) (rxn01069_c0), EC 4.2.99.2
   H2O + O-Phospho-L-homoserine -> L-Threonine + H+ + Phosphate  (cytosol_0)
   Genes: kb|g.24349.CDS.1850

19. L-threonine ammonia-lyase (rxn00737_c0), EC 4.3.1.19
   L-Threonine -> NH3 + 2-Oxobutyrate  (cytosol_0)
   Genes: kb|g.24349.CDS.4300 or kb|g.24349.CDS.386

20. ATP:L-aspartate 4-phosphotransferase (rxn00337_c0), EC 2.7.2.4
   H+ + ATP + L-Aspartate <-> 4-Phospho-L-aspartate + ADP  (cytosol_0)
   Genes: kb|g.24349.CDS.1305

21. L-Aspartate-4-semialdehyde:NADP+ oxidoreductase (phosphorylating) (rxn01643_c0), EC 1.2.1.11
   4-Phospho-L-aspartate + NADPH -> NADP + L-Aspartate4-semialdehyde + Phosphate  (cytosol_0)
   Genes: kb|g.24349.CDS.5004 or kb|g.24349.CDS.5628 or kb|g.24349.CDS.118

22. ATP:(R)-glycerate 3-phosphotransferase (rxn01102_c0), EC 2.7.1.31
   ATP + Glycerate <-> 3-Phosphoglycerate + ADP  (cytosol_0)
   Genes: kb|g.24349.CDS.272 or kb|g.24349.CDS.1787

23. L-O-Phosphoserine phosphohydrolase (rxn00420_c0), EC 3.1.3.3
   phosphoserine + H2O -> H+ + Phosphate + L-Serine  (cytosol_0)
   Genes: kb|g.24349.CDS.5578 or kb|g.24349.CDS.4275 or kb|g.24349.CDS.4622 or kb|g.24349.CDS.5556

24. choline dehydrogenase (rxn10770_c0), EC 1.1.1.1
   NAD + Choline <-> H+ + NADH + Betaine aldehyde  (cytosol_0)
   Genes: kb|g.24349.CDS.4673 or kb|g.24349.CDS.1238 or kb|g.24349.CDS.4047 or kb|g.24349.CDS.5805

25. p-cumic alcohol:NAD+ oxidoreductase (rxn01867_c0), EC 1.2.1.8
   H2O + NAD + Betaine aldehyde -> 2 H+ + BET + NADH  (cytosol_0)
   Genes: kb|g.24349.CDS.4954

26. p-Cumic alcohol:NADP+ oxidoreductase (rxn01868_c0), EC 1.2.1.8
   NADP + H2O + Betaine aldehyde -> 2 H+ + BET + NADPH  (cytosol_0)
   Genes: kb|g.24349.CDS.4954